A KEGG organism pathway
Organism: Agromyces marinus (Prokaryotes > Bacteria > Actinomycetota > Agromyces)
Projected from a reference pathway through KEGG orthologs, so not all of it need apply to this organism.
Only part of this genome's gene assignments is listed here.

Reactions
* 7-Methyl-3-oxo-6-octenoyl-CoA => 5-Methylhex-4-enoyl-CoA. 7-Methyl-3-oxo-6-octenoyl-CoA + CoA <=> 5-Methylhex-4-enoyl-CoA + Acetyl-CoA (R08091, EC 2.3.1.16). Catalysed by acetyl-CoA acyltransferase: fadA (DSM26151_08290), paaJ_1 (DSM26151_16730).
* 5-Methyl-3-oxo-4-hexenoyl-CoA => 3-Methylcrotonyl-CoA. 5-Methyl-3-oxo-4-hexenoyl-CoA + CoA <=> 3-Methylcrotonyl-CoA + Acetyl-CoA (R08095, EC 2.3.1.16). Catalysed by acetyl-CoA acyltransferase: fadA, paaJ_1.

Name of this pathway: Pinene, camphor and geraniol degradation - Agromyces marinus
KEGG pathway amau00907
Class: Metabolism > Metabolism of terpenoids and polyketides
